AGORA2 Micrococcus luteus RIT324w: Arginine and proline metabolism
Organism: Micrococcus luteus RIT324w
16 reactions and 15 genes.
Reactions are grouped by the subsystem they have in other AGORA2 strains.

- 5-Deoxyadenosine + H2O → 5-deoxyribose + Adenine in the cytoplasm. 5-deoxyadenosine nuclosidase, no gene assigned.
- trans-Aconitate + S-Adenosyl-L-methionine → E-3-carboxy-2-pentenedioate 6-methyl ester + S-Adenosyl-L-homocysteine in the cytoplasm. Trans-aconitate methyltransferase (EC 2.1.1.144), encoded by Micrococcus_luteus_RIT324w__.RAST.CDS.1162.
- N(2)-acetyl-L-ornithine + 2-Oxoglutarate ⇌ 2-acetamido-5-oxopentanoate + L-glutamate in the cytoplasm. acetylornithine transaminase (EC 2.6.1.11), encoded by Micrococcus_luteus_RIT324w__.RAST.CDS.1298.
- ATP + L-glutamate → ADP + L-Glutamate 5-phosphate in the cytoplasm. glutamate 5-kinase (EC 2.7.2.11), encoded by Micrococcus_luteus_RIT324w__.RAST.CDS.2042.
- L-Glutamate 5-phosphate + H+ + NADPH ⇌ L-Glutamate 5-semialdehyde + NADP+ + phosphate in the cytoplasm. Glutamate-5-semialdehyde dehydrogenase, reversible (EC 1.2.1.41), encoded by Micrococcus_luteus_RIT324w__.RAST.CDS.2043.
- N(2)-acetyl-L-ornithine + L-glutamate ⇌ N-acetyl-L-glutamate(2-) + Ornithine in the cytoplasm. ornithine transacetylase (EC 2.3.1.35), encoded by Micrococcus_luteus_RIT324w__.RAST.CDS.1296.
- N-acetyl-L-glutamate(2-) + ATP → N-acetyl-L-gamma-glutamyl phosphate(3-) + ADP in the cytoplasm. acetylglutamate kinase (EC 2.7.2.8), encoded by Micrococcus_luteus_RIT324w__.RAST.CDS.1297.
- Ornithine → Ammonium + L-proline in the cytoplasm. ornithine cyclodeaminase (EC 4.3.1.12), encoded by Micrococcus_luteus_RIT324w__.RAST.CDS.1501.
- NADP+ + L-proline ⇌ 1-Pyrroline-5-carboxylate + 2 H+ + NADPH in the cytoplasm. L-ProlineNADP+ 5-oxidoreductase (EC 1.5.1.2), encoded by Micrococcus_luteus_RIT324w__.RAST.CDS.2157.
- NAD+ + L-proline → 1-Pyrroline-5-carboxylate + 2 H+ + NADH in the cytoplasm. L-ProlineNAD+ 5-Oxidoreductase (EC 1.5.1.2, 1.5.99.8), encoded by Micrococcus_luteus_RIT324w__.RAST.CDS.2157.
- FAD + L-proline → 1-Pyrroline-5-carboxylate + FADH2 + H+ in the cytoplasm. Proline Dehydrogenase (EC 1.5.-.-, 1.5.99.8), encoded by Micrococcus_luteus_RIT324w__.RAST.CDS.1554.
- S-Adenosyl-L-methionine + H+ → S-Adenosylmethioninamine + CO2 in the cytoplasm. Adenosylmethionine Decarboxylase (EC 4.1.1.50), no gene assigned.
- Allophanate + H2O + 3 H+ → 2 CO2 + 2 Ammonium in the cytoplasm. allophanate hydrolase (EC 3.5.1.54), encoded by Micrococcus_luteus_RIT324w__.RAST.CDS.1569 and unknown gene.
- 2-Oxoglutarate + erythro-4-hydroxy-L-glutamate(1-) → 4-hydroxy-2-oxoglutarate(2-) + L-glutamate in the cytoplasm. L-Erythro-4-Hydroxyglutamate:2-Oxoglutarate Aminotransferase (EC 2.6.1.1), encoded by Micrococcus_luteus_RIT324w__.RAST.CDS.1655 or Micrococcus_luteus_RIT324w__.RAST.CDS.1874 or Micrococcus_luteus_RIT324w__.RAST.CDS.2373 or Micrococcus_luteus_RIT324w__.RAST.CDS.1864 or Micrococcus_luteus_RIT324w__.RAST.CDS.73.
- 5-Methylthioadenosine + H2O → 5-Methylthio-D-ribose + Adenine in the cytoplasm. methylthioadenosine nucleosidase (EC 3.2.2.16), no gene assigned.
- trans-4-hydroxy-L-proline + FAD ⇌ L-1-Pyrroline-3-hydroxy-5-carboxylate + FADH2 + H+ in the cytoplasm. Proline dehydrogenase (trans-4-Hydroxy-L-proline) (EC 1.5.99.8), encoded by Micrococcus_luteus_RIT324w__.RAST.CDS.1554.